Alanine, aspartate and glutamate metabolism in Rhodococcus sp. Leaf225
Subsystem of Rhodococcus_sp__Leaf225_SEED_model (roschlec/phdproject), a genome-scale metabolic model of Rhodococcus sp. Leaf225. It holds 18 reactions and 28 genes.
The model file names no subsystems; reactions are grouped by the subsystem or pathway that their identifiers have in BiGG, VMH, KEGG or MetaCyc, so a group may be only a fragment of its pathway.

- H2O + N-Acetyl-L-aspartate ⇌ Acetate + L-Aspartate in the cytosol_0. N-Acetyl-L-aspartate amidohydrolase (EC 3.5.1.15), encoded by fig|1736300.4.peg.3518.
- H2O + O2 + L-Aspartate → NH3 + H2O2 + Oxaloacetate in the cytosol_0. L-Aspartic acid:oxygen oxidoreductase (deaminating) (EC 1.4.3.16, 1.4.3.2), encoded by fig|1736300.4.peg.2952.
- 2-Oxoglutarate + L-Aspartate ⇌ L-Glutamate + Oxaloacetate in the cytosol_0. L-Aspartate:2-oxoglutarate aminotransferase (EC 2.6.1.1), encoded by fig|1736300.4.peg.3196 or fig|1736300.4.peg.235 or fig|1736300.4.peg.4240 or fig|1736300.4.peg.2793 or fig|1736300.4.peg.4115 or fig|1736300.4.peg.2907.
- L-Glutamine + D-fructose-6-phosphate ⇌ L-Glutamate + D-Glucosamine phosphate in the cytosol_0. L glutamine D fructose 6 phosphate isomerase deaminating (EC 2.6.1.16), encoded by fig|1736300.4.peg.1881.
- 2 H2O + NAD + 1-Pyrroline-5-carboxylate ⇌ NADH + L-Glutamate + H+ in the cytosol_0. S 1 pyrroline 5 carboxylate NAD plus oxidoreductase (EC 1.5.1.12), encoded by fig|1736300.4.peg.127.
- H2O + NAD + L-Glutamate ⇌ NADH + NH3 + 2-Oxoglutarate + H+ in the cytosol_0. L-Glutamate:NAD+ oxidoreductase (deaminating) (EC 1.4.1.2, 1.4.1.3, 1.4.1.4), encoded by fig|1736300.4.peg.3131.
- 2-Oxoglutarate + GABA ⇌ L-Glutamate + 4-Oxobutanoate in the cytosol_0. 4-Aminobutanoate:2-oxoglutarate aminotransferase (EC 2.6.1.19), encoded by fig|1736300.4.peg.2613 or fig|1736300.4.peg.3192.
- ATP + NH3 + L-Glutamate → ADP + Phosphate + L-Glutamine + H+ in the cytosol_0. L-Glutamate:ammonia ligase (ADP-forming) (EC 6.3.1.2), encoded by fig|1736300.4.peg.279 or (fig|1736300.4.peg.3319 or fig|1736300.4.peg.3312).
- H2O + ATP + L-Aspartate + L-Glutamine → PPi + AMP + L-Glutamate + 2 H+ + L-Asparagine in the cytosol_0. L-aspartate:L-glutamine amido-ligase (AMP-forming) (EC 6.3.5.4), encoded by fig|1736300.4.peg.3335.
- L-Glutamate + H+ → CO2 + GABA in the cytosol_0. L glutamate 1 carboxy lyase 4 aminobutanoate forming (EC 4.1.1.15), encoded by fig|1736300.4.peg.979.
- NADP + 2 L-Glutamate ⇌ NADPH + 2-Oxoglutarate + L-Glutamine + H+ in the cytosol_0. L-Glutamate:NADP+ oxidoreductase (transaminating) (EC 1.4.1.13), encoded by fig|1736300.4.peg.931 and fig|1736300.4.peg.930.
- H2O + L-Glutamine → NH3 + L-Glutamate in the cytosol_0. L-Glutamine amidohydrolase (EC 3.5.1.2, 3.5.1.38, 6.3.5.4), encoded by fig|1736300.4.peg.1808 or fig|1736300.4.peg.2355.
- H2O + L-Asparagine → NH3 + L-Aspartate in the cytosol_0. L-Asparagine amidohydrolase (EC 3.5.1.1, 3.5.1.38), encoded by fig|1736300.4.peg.2630.
- ATP + L-Aspartate + Citrulline ⇌ PPi + AMP + 2 H+ + L-Argininosuccinate in the cytosol_0. L-Citrulline:L-aspartate ligase (AMP-forming) (EC 6.3.4.5), encoded by fig|1736300.4.peg.3024.
- L-Argininosuccinate ⇌ L-Arginine + Fumarate in the cytosol_0. 2 Nomega L argininosuccinate arginine lyase fumarate forming (EC 4.3.2.1), encoded by fig|1736300.4.peg.3025.
- L-Aspartate ⇌ NH3 + Fumarate in the cytosol_0. L-Aspartate ammonia-lyase (EC 3.5.1.38, 4.3.1.1), encoded by fig|1736300.4.peg.2632.
- H2O + 2 ATP + CO2 + NH3 ⇌ 2 ADP + Phosphate + 3 H+ + Carbamoylphosphate in the cytosol_0. Carbon dioxide ammonia ligase ADP forming carbamate phosphorylating (EC 6.3.4.16, 6.3.4.16-), encoded by fig|1736300.4.peg.2034.
- H2O + NAD + L-Alanine ⇌ NADH + NH3 + Pyruvate + H+ in the cytosol_0. L-Alanine:NAD+ oxidoreductase (deaminating) (EC 1.4.1.1), encoded by fig|1736300.4.peg.132.

Genes: fig|1736300.4.peg.2952, fig|1736300.4.peg.3335, fig|1736300.4.peg.3025, fig|1736300.4.peg.3518, fig|1736300.4.peg.1881, fig|1736300.4.peg.127, fig|1736300.4.peg.3131, fig|1736300.4.peg.2613, fig|1736300.4.peg.3192, fig|1736300.4.peg.279, fig|1736300.4.peg.3319, fig|1736300.4.peg.3312, fig|1736300.4.peg.2034, fig|1736300.4.peg.1808, fig|1736300.4.peg.2355, fig|1736300.4.peg.132, fig|1736300.4.peg.3196, fig|1736300.4.peg.235, fig|1736300.4.peg.4240, fig|1736300.4.peg.2793, fig|1736300.4.peg.4115, fig|1736300.4.peg.2907, fig|1736300.4.peg.979, fig|1736300.4.peg.3024, fig|1736300.4.peg.931, fig|1736300.4.peg.930, fig|1736300.4.peg.2630, fig|1736300.4.peg.2632